AGORA2 Alistipes onderdonkii ERR1022461: Cell wall biosynthesis
Organism: Alistipes onderdonkii ERR1022461
40 reactions and 18 genes.

1. CDP-glycerol polyglycerophosphate glycerophosphotransferase (CDPGLYCGPT)
   N-Acetyl-beta-D-mannosaminyl-1,4-N-acetyl-D- glucosaminyldiphosphoundecaprenol + 45 CDPglycerol <=> 45 CMP + 45 H+ + Prenol-45n teichoic acid  (cytosol)
   Genes: unknown gene and ERR1022461.contigs.RAST.CDS.117
   MetaNetX MNXR28650

2. Polyglycerol-phosphate alpha-glucosyltransferase (PGPGT)
   Prenol-45n teichoic acid + 45 UDPglucose <=> 45 H+ + Prenol-45n teichoic acid-glucose substituted + 45 UDP  (cytosol)
   Genes: ERR1022461.contigs.RAST.CDS.2029
   MetaNetX MNXR80491

3. glucosamine-1-phosphate N-acetyltransferase (G1PACT), EC 2.3.1.157
   Acetyl-CoA + D-Glucosamine 1-phosphate => N-Acetyl-D-glucosamine 1-phosphate + CoA + H+  (cytosol)
   MetaNetX MNXR2417

4. Hexadecanoyl(palmitoyl)-glycerol-3-phosphate O-acyltransferase (HDG3PACT)
   Glycerol 3-phosphate + fa6coa,Iso-C16:0 CoA Isohexadecanoyl-CoA <=> 1-hexadecanoyl-sn-glycerol 3-phosphate + CoA  (cytosol)
   Genes: ERR1022461.contigs.RAST.CDS.2364 and ERR1022461.contigs.RAST.CDS.1645
   MetaNetX MNXR80496

5. phosphoglucosamine mutase (PGAMT), EC 5.4.2.10
   D-Glucosamine 1-phosphate <=> D-Glucosamine 6-phosphate  (cytosol)
   Genes: ERR1022461.contigs.RAST.CDS.820
   MetaNetX MNXR4183

6. Stearoyl-glycerol-3-phosphate O-acyltransferase (SGAT)
   Glycerol 3-phosphate + Stearoyl-CoA (n-C18:0CoA) => 1-octadecanoyl-sn-glycerol 3-phosphate + CoA  (cytosol)
   Genes: ERR1022461.contigs.RAST.CDS.1645 and ERR1022461.contigs.RAST.CDS.2364
   MetaNetX MNXR92341

7. Tetradecanoyl-CoA(myristoyl)-glycerol-3-phosphate O-acyltransferase (TDG3PACT)
   Glycerol 3-phosphate + Tetradecanoyl-CoA (n-C14:0CoA) <=> 1-tetradecanoyl-sn-glycerol 3-phosphate + CoA  (cytosol)
   Genes: ERR1022461.contigs.RAST.CDS.2364 and ERR1022461.contigs.RAST.CDS.1645
   MetaNetX MNXR28660

8. DTDP-4-Dehydrorhamnose 3, 5-Epimerase (TDPDRE), EC 5.1.3.13
   dTDP-4-dehydro-6-deoxy-alpha-D-glucose(2-) => dTDP-4-dehydro-6-deoxy-L-mannose(2-)  (cytosol)
   Genes: ERR1022461.contigs.RAST.CDS.247
   MetaNetX MNXR74752

9. Myristoyl-lipoteichoic acid synthesis n=24 linked glucose substituted (TECA2S140)
   Myristoyllipoteichoic acid (n=24), linked, unsubstituted + 24 UDPglucose <=> 24 H+ + Myristoyllipoteichoic acid (n=24), linked, glucose substituted + 24 UDP  (cytosol)
   Genes: ERR1022461.contigs.RAST.CDS.2029
   MetaNetX MNXR80535

10. Palmitoyl-lipoteichoic acid synthesis n=24 linked glucose substituted (TECA2S160)
   Palmitoyllipoteichoic acid (n=24), linked, unsubstituted + 24 UDPglucose <=> 24 H+ + Palmitoyllipoteichoic acid (n=24), linked, glucose substituted + 24 UDP  (cytosol)
   Genes: ERR1022461.contigs.RAST.CDS.2029
   MetaNetX MNXR80534

11. Stearoyl-lipoteichoic acsd synthesis n=24 linked glucose substituted (TECA2S180)
   Stearoyllipoteichoic acid (n=24), linked, unsubstituted + 24 UDPglucose <=> 24 H+ + Stearoyllipoteichoic acid (n=24), linked, glucose substituted + 24 UDP  (cytosol)
   Genes: ERR1022461.contigs.RAST.CDS.2029
   MetaNetX MNXR80536

12. Anteisopentadecanoyl-lipoteichoic acid synthesis n=24 linked glucose substituted (TECA2SAI15)
   Anteisopentadecanoyllipoteichoic acid (n=24), linked, unsubstituted + 24 UDPglucose <=> Anteisopentadecanoyllipoteichoic acid (n=24), linked, glucose substituted + 24 H+ + 24 UDP  (cytosol)
   Genes: ERR1022461.contigs.RAST.CDS.2029
   MetaNetX MNXR80541

13. Anteisoheptadecanoyl-lipoteichoic acid synthesis n=24 linked glucose substituted (TECA2SAI17)
   Anteisoheptadecanoyllipoteichoic acid (n=24), linked, unsubstituted + 24 UDPglucose <=> Anteisoheptadecanoyllipoteichoic acid (n=24), linked, glucose substituted + 24 H+ + 24 UDP  (cytosol)
   Genes: ERR1022461.contigs.RAST.CDS.2029
   MetaNetX MNXR80538

14. Isotetradecanoyl-lipoteichoic acid synthesis n=24 linked glucose substituted (TECA2SI14)
   Isotetradecanoyllipoteichoic acid (n=24), linked, unsubstituted + 24 UDPglucose <=> 24 H+ + Isotetradecanoyllipoteichoic acid (n=24), linked, glucose substituted + 24 UDP  (cytosol)
   Genes: ERR1022461.contigs.RAST.CDS.2029
   MetaNetX MNXR80539

15. Isopentadecanoyl-lipoteichoic acid synthesis n=24 linked glucose substituted (TECA2SI15)
   Isopentadecanoyllipoteichoic acid (n=24), linked, unsubstituted + 24 UDPglucose <=> 24 H+ + Isopentadecanoyllipoteichoic acid (n=24), linked, glucose substituted + 24 UDP  (cytosol)
   Genes: ERR1022461.contigs.RAST.CDS.2029
   MetaNetX MNXR80540

16. Isohexadecanoyl-lipoteichoic acid synthesis n=24 linked glucose substituted (TECA2SI16)
   Isohexadecanoyllipoteichoic acid (n=24), linked, unsubstituted + 24 UDPglucose <=> 24 H+ + Isohexadecanoyllipoteichoic acid (n=24), linked, glucose substituted + 24 UDP  (cytosol)
   Genes: ERR1022461.contigs.RAST.CDS.2029
   MetaNetX MNXR80542

17. Isoheptadecanoyl-lipoteichoic acid synthesis n=24 linked glucose substituted (TECA2SI17)
   Isoheptadecanoyllipoteichoic acid (n=24), linked, unsubstituted + 24 UDPglucose <=> 24 H+ + Isoheptadecanoyllipoteichoic acid (n=24), linked, glucose substituted + 24 UDP  (cytosol)
   Genes: ERR1022461.contigs.RAST.CDS.2029
   MetaNetX MNXR80537

18. myristoyl-lipoteichoic acid synthesis (n=24), linked, N-acetylglucosamine substituted (TECA5S140), EC 2.7.8.-
   Myristoyllipoteichoic acid (n=24), linked, unsubstituted + 24 UDP-N-acetyl-alpha-D-glucosamine(2-) <=> 24 H+ + Myristoyllipoteichoic acid (n=24), linked, N-acetyl-D-glucosamine + 24 UDP  (cytosol)
   Genes: ERR1022461.contigs.RAST.CDS.1495
   MetaNetX MNXR67455

19. palmitoyl-lipoteichoic acid synthesis (n=24), linked, N-acetylglucosamine substituted (TECA5S160), EC 2.7.8.-
   Palmitoyllipoteichoic acid (n=24), linked, unsubstituted + 24 UDP-N-acetyl-alpha-D-glucosamine(2-) <=> 24 H+ + Palmitoyllipoteichoic acid (n=24), linked, N-acetyl-D-glucosamine + 24 UDP  (cytosol)
   Genes: ERR1022461.contigs.RAST.CDS.1495
   MetaNetX MNXR67454

20. stearoyl-lipoteichoic acid synthesis (n=24), linked, N-acetylglucosamine substituted (TECA5S180), EC 2.7.8.-
   Stearoyllipoteichoic acid (n=24), linked, unsubstituted + 24 UDP-N-acetyl-alpha-D-glucosamine(2-) <=> 24 H+ + Stearoyllipoteichoic acid (n=24), linked, N-acetyl-D-glucosamine + 24 UDP  (cytosol)
   Genes: ERR1022461.contigs.RAST.CDS.1495
   MetaNetX MNXR67456

21. anteisopentadecanoyl-lipoteichoic acid synthesis (n=24), linked, N-acetylglucosamine substituted (TECA5SAI15), EC 2.7.8.-
   Anteisopentadecanoyllipoteichoic acid (n=24), linked, unsubstituted + 24 UDP-N-acetyl-alpha-D-glucosamine(2-) <=> Anteisopentadecanoyllipoteichoic acid (n=24), linked, N-acetyl-D-glucosamine + 24 H+ + 24 UDP  (cytosol)
   Genes: ERR1022461.contigs.RAST.CDS.1495
   MetaNetX MNXR67461

22. anteisoheptadecanoyl-lipoteichoic acid synthesis (n=24), linked, N-acetylglucosamine substituted (TECA5SAI17), EC 2.7.8.-
   Anteisoheptadecanoyllipoteichoic acid (n=24), linked, unsubstituted + 24 UDP-N-acetyl-alpha-D-glucosamine(2-) <=> Anteisoheptadecanoyllipoteichoic acid (n=24), linked, N-acetyl-D-glucosamine + 24 H+ + 24 UDP  (cytosol)
   Genes: ERR1022461.contigs.RAST.CDS.1495
   MetaNetX MNXR67458

23. isotetradecanoyl-lipoteichoic acid synthesis (n=24), linked, N-acetylglucosamine substituted (TECA5SI14), EC 2.7.8.-
   Isotetradecanoyllipoteichoic acid (n=24), linked, unsubstituted + 24 UDP-N-acetyl-alpha-D-glucosamine(2-) <=> 24 H+ + Isotetradecanoyllipoteichoic acid (n=24), linked, N-acetyl-D-glucosamine + 24 UDP  (cytosol)
   Genes: ERR1022461.contigs.RAST.CDS.1495
   MetaNetX MNXR67459

24. isopentadecanoyl-lipoteichoic acid synthesis (n=24), linked, N-acetylglucosamine substituted (TECA5SI15), EC 2.7.8.-
   Isopentadecanoyllipoteichoic acid (n=24), linked, unsubstituted + 24 UDP-N-acetyl-alpha-D-glucosamine(2-) <=> 24 H+ + Isopentadecanoyllipoteichoic acid (n=24), linked, N-acetyl-D-glucosamine + 24 UDP  (cytosol)
   Genes: ERR1022461.contigs.RAST.CDS.1495
   MetaNetX MNXR67460

25. isohexadecanoyl-lipoteichoic acid synthesis (n=24), linked, N-acetylglucosamine substituted (TECA5SI16), EC 2.7.8.-
   Isohexadecanoyllipoteichoic acid (n=24), linked, unsubstituted + 24 UDP-N-acetyl-alpha-D-glucosamine(2-) <=> 24 H+ + Isohexadecanoyllipoteichoic acid (n=24), linked, N-acetyl-D-glucosamine + 24 UDP  (cytosol)
   Genes: ERR1022461.contigs.RAST.CDS.1495
   MetaNetX MNXR67462

26. isoheptadecanoyl-lipoteichoic acid synthesis (n=24), linked, N-acetylglucosamine substituted (TECA5SI17), EC 2.7.8.-
   Isoheptadecanoyllipoteichoic acid (n=24), linked, unsubstituted + 24 UDP-N-acetyl-alpha-D-glucosamine(2-) <=> 24 H+ + Isoheptadecanoyllipoteichoic acid (n=24), linked, N-acetyl-D-glucosamine + 24 UDP  (cytosol)
   Genes: ERR1022461.contigs.RAST.CDS.1495
   MetaNetX MNXR67457

27. teichuronic acid n=45 unlinked GalNAc-GlcA repeated (TEICH45)
   45 UDP-N-acetyl-D-galactosamine(2-) + 45 UDP-D-glucuronate <=> 45 H+ + teichuronic acid (GlcA + GalNac, 45 repeating unit) + 45 UDP + 45 UMP  (cytosol)
   Genes: unknown genes and ERR1022461.contigs.RAST.CDS.2148
   MetaNetX MNXR67395

28. UDP-N-acetylenolpyruvoylglucosamine reductase (UAPGR), EC 1.1.1.158
   H+ + NADPH + UDP-N-acetyl-3-O-(1-carboxyvinyl)-D-glucosamine => NADP+ + UDP-N-acetylmuramate  (cytosol)
   Genes: ERR1022461.contigs.RAST.CDS.1571
   MetaNetX MNXR55988

29. UDP-N-acetylmuramoyl-L-alanine synthetase (UAMAS), EC 6.3.2.8
   L-alanine + ATP + UDP-N-acetylmuramate => ADP + H+ + phosphate + UDP-N-acetylmuramoyl-L-alanine  (cytosol)
   Genes: ERR1022461.contigs.RAST.CDS.1213
   MetaNetX MNXR55986

30. UDP-N-acetylmuramoyl-L-alanyl-D-glutamate synthetase (UAMAGS), EC 6.3.2.9
   ATP + D-Glutamate + UDP-N-acetylmuramoyl-L-alanine => ADP + H+ + phosphate + UDP-N-acetylmuramoyl-L-alanyl-D-glutamate  (cytosol)
   Genes: ERR1022461.contigs.RAST.CDS.1436
   MetaNetX MNXR5205

31. UDP-N-acetylmuramoyl-L-alanyl-D-glutamyl-meso-2,6-diaminopimelate synthetase (UAAGDS), EC 6.3.2.13
   meso-2,6-Diaminoheptanedioate + ATP + UDP-N-acetylmuramoyl-L-alanyl-D-glutamate => ADP + H+ + phosphate + UDP-N-acetylmuramoyl-L-alanyl-D-gamma-glutamyl-meso-2,6-diaminopimelate  (cytosol)
   Genes: ERR1022461.contigs.RAST.CDS.1438
   MetaNetX MNXR5186

32. UDP-N-acetylmuramoyl-L-alanyl-D-glutamyl-meso-2,6-diaminopimeloyl-D-alanyl-D-alanine synthetase (UGMDDS), EC 6.3.2.15
   D-Alanyl-D-alanine + ATP + UDP-N-acetylmuramoyl-L-alanyl-D-gamma-glutamyl-meso-2,6-diaminopimelate => ADP + H+ + phosphate + UDP-N-acetylmuramoyl-L-alanyl-D-glutamyl-meso-2,6-diaminopimeloyl-D-alanyl-D-alanine  (cytosol)
   MetaNetX MNXR5251

33. phospho-N-acetylmuramoyl-pentapeptide-transferase (meso-2,6-diaminopimelate) (PAPPT3), EC 2.7.8.13
   Undecaprenyl phosphate + UDP-N-acetylmuramoyl-L-alanyl-D-glutamyl-meso-2,6-diaminopimeloyl-D-alanyl-D-alanine => Undecaprenyl-diphospho-N-acetylmuramoyl-L-alanyl-D-glutamyl-meso-2,6-diaminopimeloyl-D-alanyl-D-alanine + UMP  (cytosol)
   Genes: ERR1022461.contigs.RAST.CDS.1437
   MetaNetX MNXR4101

34. UDP-N-acetylglucosamine-N-acetylmuramyl-(pentapeptide)pyrophosphoryl-undecaprenol N-acetylglucosamine transferase (UAGPT3), EC 2.4.1.227
   UDP-N-acetyl-alpha-D-glucosamine(2-) + Undecaprenyl-diphospho-N-acetylmuramoyl-L-alanyl-D-glutamyl-meso-2,6-diaminopimeloyl-D-alanyl-D-alanine => H+ + Undecaprenyl-diphospho-N-acetylmuramoyl-(N-acetylglucosamine)-L-ala-D-glu-meso-2,6-diaminopimeloyl-D-ala-D-ala + UDP  (cytosol)
   Genes: ERR1022461.contigs.RAST.CDS.1214
   MetaNetX MNXR55985

35. Peptidoglycan subunit synthesis (PEPGLY)
   Peptidoglycan polymer (n-1 subunits) + H+ + Undecaprenyl-diphospho-N-acetylmuramoyl-(N-acetylglucosamine)-L-ala-D-glu-meso-2,6-diaminopimeloyl-D-ala-D-ala => Peptidoglycan polymer (n subunits) + CO2 + Undecaprenyl diphosphate  (cytosol)
   Genes: ERR1022461.contigs.RAST.CDS.1727 or ERR1022461.contigs.RAST.CDS.97
   MetaNetX MNXR67415

36. undecaprenyl-diphosphatase (UDCPDP), EC 3.6.1.27
   H2O + Undecaprenyl diphosphate => H+ + phosphate + Undecaprenyl phosphate  (cytosol)
   Genes: ERR1022461.contigs.RAST.CDS.1198
   MetaNetX MNXR55989

37. UDP-N-acetylglucosamine:undecaprenylphosphate N-acetylglucosamine -1-phosphate transferase (ACGAMT), EC 2.7.8.33
   UDP-N-acetyl-alpha-D-glucosamine(2-) + Undecaprenyl phosphate => UMP + Undecaprenyl diphospho N-acetyl-glucosamine  (cytosol)
   Genes: ERR1022461.contigs.RAST.CDS.1495
   MetaNetX MNXR81467

38. phospho-N-acetylmuramoyl-pentapeptide-transferase (gamma-glutamate) (PAPPT2), EC 2.7.8.13
   UDP-N-acetylmuramoyl-L-alanyl-gamma-D-glutamyl-L-lysyl-D-alanyl-D-alanine + Undecaprenyl phosphate => Undecaprenyl-diphospho-N-acetylmuramoyl-L-alanyl-gamma-D-glutamyl-L-lysyl-D-alanyl-D-alanine + UMP  (cytosol)
   Genes: ERR1022461.contigs.RAST.CDS.1437
   MetaNetX MNXR55822

39. UDP-N-acetylglucosamine-N-acetylmuramyl-(pentapeptide)pyrophosphoryl-undecaprenol N-acetylglucosamine transferase (UAGPT2), EC 2.4.1.227
   Undecaprenyl-diphospho-N-acetylmuramoyl-L-alanyl-gamma-D-glutamyl-L-lysyl-D-alanyl-D-alanine + UDP-N-acetyl-alpha-D-glucosamine(2-) => H+ + Undecaprenyl-diphospho-N-acetylmuramoyl-(N-acetylglucosamine)-L-alanyl-gamma-D-glutamyl-L-lysyl-D-alanyl-D-alanine + UDP  (cytosol)
   Genes: ERR1022461.contigs.RAST.CDS.1214
   MetaNetX MNXR55984

40. Undecaprenyl diphosphate synthase (UDCPDPS), EC 2.5.1.31
   Farnesyl diphosphate + 8 Isopentenyl diphosphate => 8 Diphosphate + Undecaprenyl diphosphate  (cytosol)
   Genes: ERR1022461.contigs.RAST.CDS.2856
   MetaNetX MNXR55990